# Tyrosine metabolism - Caenorhabditis elegans (nematode)
KEGG pathway cel00350
Organism: Caenorhabditis elegans (nematode) (Eukaryotes > Animals > other Ecdysozoa > Nematodes)
Genes are placed on KEGG's reference pathway by orthology. The organism may not use every step.
Class: Metabolism > Amino acid metabolism

## Tyrosine degradation, tyrosine => homogentisate (module M00044, complete in this genome)
1. L-Tyrosine <=> 3-(4-Hydroxyphenyl)pyruvate. L-Tyrosine + 2-Oxoglutarate <=> 3-(4-Hydroxyphenyl)pyruvate + L-Glutamate (R00734, EC 2.6.1.1, 2.6.1.5). Catalysed by tyrosine aminotransferase: tatn-1 (CELE_F42D1.2); aspartate aminotransferase, cytoplasmic: got-1.2 (CELE_T01C8.5); aspartate aminotransferase, mitochondrial: got-2.2 (CELE_C14F11.1), got-2.1 (CELE_C44E4.3).
2. 3-(4-Hydroxyphenyl)pyruvate => Homogentisate. 3-(4-Hydroxyphenyl)pyruvate + Oxygen <=> Homogentisate + CO2 (R02521, EC 1.13.11.27). Catalysed by 4-hydroxyphenylpyruvate dioxygenase: C31H2.4 (CELE_C31H2.4), hpd-1 (CELE_T21C12.2).
3. Homogentisate => 4-Maleylacetoacetate. Homogentisate + Oxygen <=> 4-Maleylacetoacetate (R02519, EC 1.13.11.5). Catalysed by homogentisate 1,2-dioxygenase: hgo-1 (CELE_W06D4.1).
4. 4-Maleylacetoacetate <=> 4-Fumarylacetoacetate (R03181, EC 5.2.1.2). Catalysed by maleylacetoacetate isomerase: gst-42 (CELE_D1053.1), Y53G8B.1 (CELE_Y53G8B.1), gst-43 (CELE_Y71F9AL.5).
5. 4-Fumarylacetoacetate => Acetoacetate + Fumarate. Acetoacetate + Fumarate <=> 4-Fumarylacetoacetate + H2O (R01364, EC 3.7.1.2). Catalysed by fumarylacetoacetase: fah-1 (CELE_K10C2.4).

## Catecholamine biosynthesis, tyrosine => dopamine => noradrenaline => adrenaline (module M00042, partly present)
1. L-Tyrosine => 3,4-Dihydroxy-L-phenylalanine. L-Tyrosine + Oxygen <=> 3,4-Dihydroxy-L-phenylalanine + H2O (R00731, EC 1.14.18.1). Catalysed by tyrosinase: tyr-4 (CELE_C34G6.2). Alternatively: Tetrahydrobiopterin + L-Tyrosine + Oxygen <=> 3,4-Dihydroxy-L-phenylalanine + Dihydrobiopterin + H2O (R01815, EC 1.14.16.2). Catalysed by tyrosine 3-monooxygenase: cat-2 (CELE_B0432.5).
2. 3,4-Dihydroxy-L-phenylalanine => Dopamine. 3,4-Dihydroxy-L-phenylalanine <=> Dopamine + CO2 (R02080, EC 4.1.1.28). Catalysed by aromatic-L-amino-acid/L-tryptophan decarboxylase: basl-1 (CELE_C05D2.3), bas-1 (CELE_C05D2.4).
3. Dopamine => L-Noradrenaline. Dopamine + 2 Ascorbate + Oxygen <=> L-Noradrenaline + 2 Monodehydroascorbate + H2O (R02535, EC 1.14.17.1). Catalysed by dopamine beta-monooxygenase: tbh-1 (CELE_H13N06.6).
4. L-Noradrenaline => L-Adrenaline. Reaction R02533. No gene is listed for this step.

## Further reactions
- 5,6-Dihydroxyindole => Indole-5,6-quinone. 2 5,6-Dihydroxyindole + Oxygen <=> 2 Indole-5,6-quinone + 2 H2O (R04884, EC 1.14.18.1). Catalysed by tyrosinase: tyr-4.
- L-Tyrosine => Tyramine. L-Tyrosine <=> Tyramine + CO2 (R00736, EC 4.1.1.28). Catalysed by aromatic-L-amino-acid/L-tryptophan decarboxylase: basl-1, bas-1.
- 3-Fumarylpyruvate => Pyruvate + Fumarate. 3-Fumarylpyruvate + H2O <=> Fumarate + Pyruvate (R01085, EC 3.7.1.5). Catalysed by acylpyruvate hydrolase: fahd-1 (CELE_ZK688.3).
- Gentisate aldehyde => 2,5-Dihydroxybenzoate. 2,5-Dihydroxybenzoate + Hydrogen peroxide <=> Gentisate aldehyde + Oxygen + H2O (R02657, EC 1.2.3.1). Catalysed by aldehyde oxidase: gad-3 (CELE_B0222.9).
- L-Tyrosine => Dopaquinone. 3,4-Dihydroxy-L-phenylalanine + L-Tyrosine + Oxygen <=> Dopaquinone + 3,4-Dihydroxy-L-phenylalanine + H2O (R02078, EC 1.14.18.1). Catalysed by tyrosinase: tyr-4.
- 3-(4-Hydroxyphenyl)pyruvate <=> 2-Hydroxy-3-(4-hydroxyphenyl)propenoate (R03342, EC 5.3.2.1). Catalysed by phenylpyruvate tautomerase: mif-1 (CELE_Y56A3A.3).
- 3,4-Dihydroxyphenylethyleneglycol <=> 3,4-Dihydroxymandelaldehyde. 3,4-Dihydroxyphenylethyleneglycol + NAD+ <=> 3,4-Dihydroxymandelaldehyde + NADH + H+ (R04880, EC 1.1.1.1). Catalysed by S-(hydroxymethyl)glutathione dehydrogenase / alcohol dehydrogenase: adh-5 (CELE_H24K24.3); alcohol dehydrogenase, propanol-preferring: D2063.1 (CELE_D2063.1), adh-1 (CELE_K12G11.3), sodh-2 (CELE_K12G11.4).

## Other genes on the map
- tdc-1 (CELE_K01C8.3): Tyrosine decarboxylase [K22329; EC 4.1.1.25]

## Compounds on the reference map, across all species
Pyruvate; Succinate; L-Tyrosine; Fumarate; Phenol; Acetoacetate; Succinate semialdehyde; 3,4-Dihydroxy-L-phenylalanine; Tyramine; Hydroquinone; Homogentisate; L-Noradrenaline; 2,5-Dihydroxybenzoate; 4-Hydroxyphenylacetate; L-Adrenaline; 4-Coumarate; Dopaquinone; 4-Maleylacetoacetate; 3,5-Diiodo-L-tyrosine; 4-Fumarylacetoacetate; 3,4-Dihydroxyphenylacetate; 3-(4-Hydroxyphenyl)pyruvate; Maleic acid; L-Dopachrome; Thyroxine; Rosmarinate; Maleylpyruvate; N-Methyltyramine; Triiodothyronine; 3-Fumarylpyruvate; 3-Iodo-L-tyrosine; 2-Oxohept-3-enedioate; 4-Chlorophenylacetate; Dopamine; 4-Hydroxyphenylacetaldehyde; (R)-3-(4-Hydroxyphenyl)lactate; 3,4-Dihydroxyphenylacetaldehyde; 3-(3,4-Dihydroxyphenyl)pyruvate; 5-Carboxy-2-oxohept-3-enedioate; 5,6-Dihydroxyindole-2-carboxylate; 5-Carboxymethyl-2-hydroxymuconate; 3-Amino-3-(4-hydroxyphenyl)propanoate; 2-Hydroxy-5-carboxymethylmuconate semialdehyde; 4-(L-Alanin-3-yl)-2-hydroxy-cis,cis-muconate 6-semialdehyde; 5-(L-Alanin-3-yl)-2-hydroxy-cis,cis-muconate 6-semialdehyde; 4-Hydroxyphenylacetyl-CoA; 2-Hydroxy-3-(4-hydroxyphenyl)propenoate; 3,4-Dihydroxyphenylethyleneglycol; 3,4-Dihydroxymandelaldehyde; 5,6-Dihydroxyindole; Indole-5,6-quinone; 3,4-Dihydroxymandelate; 3-Methoxy-4-hydroxyphenylacetaldehyde; Homovanillate; 3-Methoxy-4-hydroxyphenylglycolaldehyde; 3-Methoxy-4-hydroxymandelate; Gentisate aldehyde; 3-Methoxytyramine; L-Metanephrine; L-Normetanephrine; 3-Hydroxyphenylacetate; 3-Methoxy-4-hydroxyphenylethyleneglycol; 4-Hydroxyphenylacetylglutamic acid; p-Hydroxyphenylacetylglycine; 2-Hydroxyhepta-2,4-dienedioate; 2-Carboxy-2,3-dihydro-5,6-dihydroxyindole; 4-Hydroxyphenylethanol; Salidroside; Stizolobate; Stizolobinate; Hordenine; 2,4-Dihydroxyhept-2-enedioate; 3,4-Dihydroxyphenylpropanoate; Cysteinyldopa; Phaeomelanin; Eumelanin; 5,6-Indolequinone-2-carboxylic acid; (R)-3-(3,4-Dihydroxyphenyl)lactate; Atromentin

## Modules complete in this genome
- Tyrosine degradation, tyrosine => homogentisate (M00044)

## Related pathways
- Citrate cycle (TCA cycle); Phenylalanine metabolism; Phenylalanine, tyrosine and tryptophan biosynthesis; Pyruvate metabolism; Butanoate metabolism

## References
- Prieto MA et al. Molecular characterization of the 4-hydroxyphenylacetate catabolic pathway of Escherichia coli W: engineering a mobile aromatic degradative cluster. J Bacteriol 178:111-20 (1996) PMID:8550403
- Sparnins VL and Dagley S. Alternative routes of aromatic catabolism in Pseudomonas acidovorans and Pseudomonas putida: gallic acid as a substrate and inhibitor of dioxygenases. J Bacteriol 124:1374-81 (1975) PMID:1194238
- Ito S and Wakamatsu K. Chemistry of mixed melanogenesis--pivotal roles of dopaquinone. Photochem Photobiol 84:582-92 (2008) doi:10.1111/j.1751-1097.2007.00238.x
- Olivares C et al. The 5,6-dihydroxyindole-2-carboxylic acid (DHICA) oxidase activity of human tyrosinase. Biochem J 354:131-9 (2001) doi:10.1042/bj3540131
